Lipopolysaccharide Biosynthesis / Recycling in Bacteroides paurosaccharolyticus JCM 15092
Subsystem of EMBL GEMs Bacteroides paurosaccharolyticus JCM 15092, a genome-scale metabolic model of Bacteroides paurosaccharolyticus JCM 15092. It holds 20 reactions and 10 genes.
The model file names no subsystems; reactions are grouped by the subsystem or pathway that their identifiers have in BiGG, VMH, KEGG or MetaCyc, so a group may be only a fragment of its pathway.

reaction | equation | compartment | EC | gene rule | PMID
3-deoxy -D-manno-octulosonic -acid 8-phosphate synthase | D-Arabinose 5-phosphate + H2O + Phosphoenolpyruvate => 3-Deoxy-D-manno-octulosonate 8-phosphate + Phosphate | cytosol | 2.5.1.55 | - | -
3-deoxy-manno-octulosonate-8-phosphatase | H2O + 3-Deoxy-D-manno-octulosonate 8-phosphate => 3-Deoxy-D-manno-2-octulosonate + Phosphate | cytosol | 3.1.3.45 | WP_024993581.1 or WP_024994553.1 | -
3-deoxy-manno-octulosonate cytidylyltransferase | CTP + 3-Deoxy-D-manno-2-octulosonate => CMP-3-deoxy-D-manno-octulosonate + Diphosphate | cytosol | 2.7.7.38 | WP_024993979.1 | -
3-deoxy-D-manno-octulosonic acid transferase | CMP-3-deoxy-D-manno-octulosonate + 2,3,2'3'-Tetrakis(beta-hydroxymyristoyl)-D-glucosaminyl-1,6-beta-D-glucosamine 1,4'-bisphosphate => CMP + H+ + KDO-lipid IV(A) | cytosol | 2.4.99.12 | - | -
3-deoxy-D-manno-octulosonic acid transferase | CMP-3-deoxy-D-manno-octulosonate + KDO-lipid IV(A) => CMP + H+ + KDO(2)-lipid IV(A) | cytosol | 2.4.99.13 | - | -
Endotoxin Synthesis (lauroyl transferase) | Dodecanoyl-ACP (n-C12:0ACP) + KDO(2)-lipid IV(A) => Acyl carrier protein + KDO(2)-lipid IV(A) with laurate | cytosol | 2.3.1.241 | - | -
UDP-N-acetylglucosamine acyltransferase | (R)-3-Hydroxytetradecanoyl-[acyl-carrier protein] + UDP-N-acetyl-D-glucosamine <=> Acyl carrier protein + UDP-3-O-(3-hydroxytetradecanoyl)-N-acetylglucosamine | cytosol | 2.3.1.129 | WP_024993619.1 or (WP_024992873.1 and WP_024993619.1) | -
UDP-3-O-acetylglucosamine deacetylase | H2O + UDP-3-O-(3-hydroxytetradecanoyl)-N-acetylglucosamine => Acetate + UDP-3-O-(3-hydroxytetradecanoyl)-D-glucosamine | cytosol | 3.5.1.108 | - | -
UDP-3-O-(3-hydroxymyristoyl)glucosamine acyltransferase | (R)-3-Hydroxytetradecanoyl-[acyl-carrier protein] + UDP-3-O-(3-hydroxytetradecanoyl)-D-glucosamine => Acyl carrier protein + H+ + UDP-2,3-bis(3-hydroxytetradecanoyl)glucosamine | cytosol | 2.3.1.191 | WP_024993620.1 | -
Lipid A disaccaride synthase | 2,3-Bis(3-hydroxytetradecanoyl)-beta-D-glucosaminyl 1-phosphate + UDP-2,3-bis(3-hydroxytetradecanoyl)glucosamine => H+ + Lipid A Disaccharide + UDP | cytosol | 2.4.1.182 | WP_024994336.1 | -
Tetraacyldisaccharide 4'kinase | ATP + Lipid A Disaccharide => ADP + H+ + 2,3,2'3'-Tetrakis(beta-hydroxymyristoyl)-D-glucosaminyl-1,6-beta-D-glucosamine 1,4'-bisphosphate | cytosol | 2.7.1.130 | WP_024993157.1 | -
UDP-sugar hydrolase | H2O + UDP-2,3-bis(3-hydroxytetradecanoyl)glucosamine => 2 H+ + 2,3-Bis(3-hydroxytetradecanoyl)-beta-D-glucosaminyl 1-phosphate + UMP | cytosol | 3.6.1.54 | WP_024993362.1 | -
Endotoxin Synthesis (myristoyl transferase) | KDO(2)-lipid IV(A) with laurate + Myristoyl-ACP (n-C14:0ACP) => Acyl carrier protein + KDO(2)-lipid (A) | cytosol | 2.3.1.243 | - | -
Lipid A transport via ABC system (periplasm) | ATP [cytosol] + H2O [cytosol] + KDO(2)-lipid (A) [cytosol] => ADP [cytosol] + H+ [cytosol] + Phosphate [cytosol] + KDO(2)-lipid (A) [periplasm] | several | - | WP_024995013.1 | -
Phosphoethanolamine transferase (c-C16:1) | KDO(2)-lipid (A) + Phosphatidylethanolamine (dioctadec-11-enoyl, n-C18:1) => 1,2-Diacyl-sn-glycerol (dioctadec-11-enoyl, n-C18:1) + Phosphoethanolamine KDO(2)-lipid (A) | periplasm | - | - | -
Phosphoethanolamine lipid A transport via vector (periplasm to extracellular) | Phosphoethanolamine KDO(2)-lipid (A) [periplasm] => Phosphoethanolamine KDO(2)-lipid (A) [extracellular space] | several | - | - | -
Galactosyltransferase LPS O antigen biosynthesis | Undecaprenyl phosphate + UDPgalactose => UMP + Undecaprenyl-diphosphate-galactose | cytosol | - | - | -
Rhamnosyl transferase LPS O antigen biosynthesis | DTDP-L-rhamnose + Undecaprenyl-diphosphate-galactose => DTDP + H+ + Undecaprenyl-diphosphate-galactose-rhamnose | cytosol | - | - | -
Mannosyl transferase LPS O antigen biosynthesis | GDP-D-mannose + Undecaprenyl-diphosphate-galactose-rhamnose => GDP + H+ + Undecaprenyl-diphosphate-galactose-rhamnose-mannose | cytosol | - | - | -
Abequosyl transferase LPS O antigen biosynthesis | Undecaprenyl-diphosphate-galactose-rhamnose-mannose + CDP-abequose => CDP + H+ + Undecaprenyl diphosphate galactose-rhamnose-mannose-abequose | cytosol | - | - | -

Genes: WP_024993979.1, WP_024993581.1, WP_024994553.1, WP_024995013.1, WP_024994336.1, WP_024993157.1, WP_024993620.1, WP_024993619.1, WP_024992873.1, WP_024993362.1